Pathway: RNA polymerase - Leuconostoc carnosum
KEGG pathway lcn03020
Organism: Leuconostoc carnosum (Prokaryotes > Bacteria > Bacilli > Leuconostoc)
Projected from a reference pathway through KEGG orthologs, so not all of it need apply to this organism.
Class: Genetic Information Processing > Transcription

Genes:
- rpoB (C270_01015): DNA-directed RNA polymerase subunit beta [K03043; EC 2.7.7.6]
- C270_01020: DNA-directed RNA polymerase subunit beta' [K03046; EC 2.7.7.6]
- C270_00890: DNA-directed RNA polymerase subunit alpha [K03040; EC 2.7.7.6]
- C270_05945: DNA-directed RNA polymerase subunit omega [K03060; EC 2.7.7.6]
- C270_05805: DNA-directed RNA polymerase, delta subunit [K03048]
